L-leucine degradation in Sinosuthora webbiana

Class: Amino-acid degradation. Proteins placed by automatic annotation (unreviewed entries).

Sub-pathway: (S)-3-hydroxy-3-methylglutaryl-CoA from 3-isovaleryl-CoA
Step 1 of 3: isovaleryl-CoA dehydrogenase (EC 1.3.8.4); short-chain acyl-CoA dehydrogenase (EC 1.3.8.1). Genes: Ivd (SINWEB_R11311, A0A7K4TZL1)
  3-methylbutanoyl-CoA + oxidized [electron-transfer flavoprotein] + H(+) = 3-methylbut-2-enoyl-CoA + reduced [electron-transfer flavoprotein] [RHEA:12276]
  pentanoyl-CoA + oxidized [electron-transfer flavoprotein] + H(+) = (2E)-pentenoyl-CoA + reduced [electron-transfer flavoprotein] [RHEA:43456]
  hexanoyl-CoA + oxidized [electron-transfer flavoprotein] + H(+) = (2E)-hexenoyl-CoA + reduced [electron-transfer flavoprotein] [RHEA:43464]
  butanoyl-CoA + oxidized [electron-transfer flavoprotein] + H(+) = (2E)-butenoyl-CoA + reduced [electron-transfer flavoprotein] [RHEA:24004]
Step 2 of 3: methylcrotonoyl-CoA carboxylase (EC 6.4.1.4). Genes: Mccc2 (SINWEB_R15014, A0A7K4TSD7), SINWEB_R09121 (A0A7K4UKR7)
  3-methylbut-2-enoyl-CoA + hydrogencarbonate + ATP = 3-methyl-(2E)-glutaconyl-CoA + ADP + phosphate + H(+) [RHEA:13589]
